A KEGG organism pathway
Organism: Gordonia rubripertincta (Prokaryotes > Bacteria > Actinomycetota > Gordonia)
Derived from the reference map by orthology, which does not show that the pathway is active here.

Reactions
- L-Tyrosine <=> 3-(4-Hydroxyphenyl)pyruvate. L-Tyrosine + 2-Oxoglutarate <=> 3-(4-Hydroxyphenyl)pyruvate + L-Glutamate (R00734, EC 2.6.1.9). Catalysed by histidinol-phosphate aminotransferase: pat1 (GCWB2_01230), hisC (GCWB2_09790), pat2 (GCWB2_06770), cobD (GCWB2_16040).
- Prephenate => 3-(4-Hydroxyphenyl)pyruvate. Prephenate + NAD+ <=> 3-(4-Hydroxyphenyl)pyruvate + CO2 + NADH + H+ (R01728, EC 1.3.1.12). Catalysed by prephenate dehydrogenase: GCWB2_01260.

Name of this pathway: Novobiocin biosynthesis - Gordonia rubripertincta
KEGG pathway gru00401
Class: Metabolism > Biosynthesis of other secondary metabolites
